A KEGG organism pathway
Organism: Sulfodiicoccus acidiphilus (Prokaryotes > Archaea > Thermoproteota > Sulfodiicoccus)
Derived from the reference map by orthology, which does not show that the pathway is active here.

Reactions:
  L-Selenocysteine => L-Alanine + Hydrogen selenide. L-Selenocysteine + Reduced acceptor <=> Hydrogen selenide + L-Alanine + Acceptor (R03599, EC 4.4.1.16). Catalysed by cysteine desulfurase / selenocysteine lyase: HS1genome_2092.
  Selenate => Adenylyl selenate. ATP + Selenate <=> Diphosphate + Adenylyl selenate (R04929, EC 2.7.7.4). Catalysed by sulfate adenylyltransferase: HS1genome_0498.
  L-Selenocysteine => L-Selenocystathionine. O-Phosphorylhomoserine + L-Selenocysteine <=> L-Selenocystathionine + Orthophosphate (R04944, EC 2.5.1.48). Catalysed by cystathionine gamma-synthase: HS1genome_1309.
  Selenohomocysteine => L-Selenomethionine. Selenohomocysteine + 5-Methyltetrahydropteroyltri-L-glutamate <=> L-Selenomethionine + Tetrahydropteroyltri-L-glutamate (R09365, EC 2.1.1.14). Catalysed by 5-methyltetrahydropteroyltriglutamate--homocysteine methyltransferase: HS1genome_0331, HS1genome_0332.
  L-Selenomethionine => Selenomethionyl-tRNA(Met). ATP + L-Selenomethionine + tRNA(Met) <=> AMP + Diphosphate + Selenomethionyl-tRNA(Met) (R04773, EC 6.1.1.10). Catalysed by methionyl-tRNA synthetase: HS1genome_0166.
  L-Selenocysteine => L-Selenocystathionine. O-Succinyl-L-homoserine + L-Selenocysteine <=> L-Selenocystathionine + Succinate (R04946, EC 2.5.1.48). Catalysed by cystathionine gamma-synthase: HS1genome_1309.
  Selenite => Hydrogen selenide. Hydrogen selenide + 3 NADP+ + 3 H2O <=> Selenite + 3 NADPH + 5 H+ (R03596, EC 1.8.1.9). Catalysed by thioredoxin reductase (NADPH): HS1genome_1383.
  Methylselenic acid => Methaneselenol. 2 NADPH + 2 H+ + Methylselenic acid <=> 2 NADP+ + 2 H2O + Methaneselenol (R09372, EC 1.8.1.9). Catalysed by thioredoxin reductase (NADPH): HS1genome_1383.

This pathway is Selenocompound metabolism - Sulfodiicoccus acidiphilus.
KEGG pathway sacd00450
Class: Metabolism > Metabolism of other amino acids
